LPS core biosynthesis in Oleomonas cavernae

Class: Bacterial outer membrane biogenesis. Proteins placed by automatic annotation (unreviewed entries).

Member: lipid IVA 3-deoxy-D-manno-octulosonic acid transferase (EC 2.4.99.12). Genes: D3874_08565 (A0A418WAM0)
  lipid IVA (E. coli) + CMP-3-deoxy-beta-D-manno-octulosonate = alpha-Kdo-(2->6)-lipid IVA (E. coli) + CMP + H(+) [RHEA:28066]
